Protein processing in endoplasmic reticulum - Amphimedon queenslandica (sponge)
KEGG pathway aqu04141
Organism: Amphimedon queenslandica (sponge) (Eukaryotes > Animals > other Metazoa > Poriferans)
Projected from a reference pathway through KEGG orthologs, so not all of it need apply to this organism.
Class: Genetic Information Processing > Folding, sorting and degradation

## Interactions and regulation (reference wiring, genes placed by orthology)
Key: -> activation, -| inhibition, => induced expression, =| repressed expression, --- binding, -+- dissociation, ..> indirect effect, -/- lost interaction, ... state change.
100632112 [SEC13]/100637811 [SEC13]/100637667 [SEC31] --- 100633746 [SEC23] group (100633746 [SEC23], 100631810 [SEC24], 100640561 [SEC24], 100641688 [SEC24]); 100641814 [SAR1]
105316813 [PREB] -> 100641814 [SAR1]
100634002 [ERO1LB] -> 100639177 [PDIA1] group (100639177 [PDIA1], 100638499 [PDIA4], 105313473 [PDIA4], 100635015 [PDIA6], 100638395 [PDIA6], 100633463 [TXNDC5], 105311940 [TXNDC5])
105314241 [BCAP31] --- the complex of 100637759 [SSR1] group (100637759 [SSR1], 100639514 [SSR2], 100632484 [SSR3], 100632794 [SSR4]) + 100635757 [SEC61A]/100631872 [SEC61B]
109583764 [SVIP] -| 100633971 [UBXN1_4] group (100633971 [UBXN1_4], 105312300 [UBXN1_4], 100641666 [UBXN6], 100639955 [NSFL1C])
109583764 [SVIP] --- 100639432 [VCP]
100633971 [UBXN1_4] group --- 100639432 [VCP]
100637960 [EIF2S1] -> 100634724 [ATF4]
105316107 [WFS1] -| 105312032 [ATF6A]
100633508 [ERN1] group (100633508 [ERN1], 105315450 [ERN1], 109583578 [ERN1], 109584702 [ERN1], 109585854 [ERN1], 109586585 [ERN1]) -> 100632088 [TRAF2] group (100632088 [TRAF2], 100634364 [TRAF2], 100636556 [TRAF2], 100636957 [TRAF2], 100637085 [TRAF2], 100637463 [TRAF2], 100639254 [TRAF2], 100639381 [TRAF2], 100642094 [TRAF2], 109582571 [TRAF2]); 100636782 [XBP1]
100632088 [TRAF2] group -> 100631731 [MAP3K5]
100631731 [MAP3K5] -> 100640493 [MAP2K7]
100640493 [MAP2K7] -> 100636234 [JNK]
100635395 [BCL2] -| 100631893 [BAX]/100636521 [BAK]

## Genes
100635757: protein transport protein Sec61 subunit alpha [K10956]
100631872: protein transport protein Sec61 subunit beta-like [K09481]
100634331: translocation protein SEC63 homolog [K09540]
100634256: dolichyl-diphosphooligosaccharide--protein glycosyltransferase subunit 1-like [K12666]
100636236: dolichyl-diphosphooligosaccharide--protein glycosyltransferase subunit 2-like [K12667]
100641079: dolichyl-diphosphooligosaccharide--protein glycosyltransferase subunit DAD1-like [K12668]
100641744: dolichyl-diphosphooligosaccharide--protein glycosyltransferase 48 kDa subunit-like [K12670]
100631704: dolichyl-diphosphooligosaccharide--protein glycosyltransferase subunit STT3A-like [K07151; EC 2.4.99.18]
100640071: dolichyl-diphosphooligosaccharide--protein glycosyltransferase subunit STT3B [K07151; EC 2.4.99.18]
100641454: magnesium transporter protein 1-like [K19478]
100640911: oligosaccharyltransferase complex subunit OSTC-like [K26501]
109581204: transmembrane protein 258-like [K26502]
100641059: protein KRTCAP2 homolog [K28202]
100634542: mannosyl-oligosaccharide glucosidase GCS1-like [K01228; EC 3.2.1.106]
100637722: mannosyl-oligosaccharide glucosidase GCS1-like [K01228; EC 3.2.1.106]
100640040: restin homolog [K14000]
100633949: nucleotide exchange factor SIL1-like [K14001]
100635398: hypoxia up-regulated protein 1-like [K09486]
100637629: 78 kDa glucose-regulated protein-like [K09490; EC 5.6.1.10]
100639830: dnaJ homolog subfamily B member 11-like [K09517]
100637864: dnaJ homolog subfamily C member 1-like [K09521]
100631801: dnaJ homolog subfamily C member 3-like [K09523]
100634452: dnaJ homolog subfamily C member 3-like [K09523]
100640390: dnaJ homolog subfamily C member 3-like [K09523]
100639090: endoplasmin-like [K09487]
100641339: neutral alpha-glucosidase AB [K05546; EC 3.2.1.207]
100636558: glucosidase 2 subunit beta-like [K08288]
100635315: calnexin-like [K08054]
100638379: protein disulfide-isomerase A3-like [K08056; EC 5.3.4.1]
100638732: calreticulin-like [K08057]
100631475: mannosyl-oligosaccharide 1,2-alpha-mannosidase IA-like [K01230; EC 3.2.1.113]
100631604: mannosyl-oligosaccharide 1,2-alpha-mannosidase IA-like [K01230; EC 3.2.1.113]
100638524: endoplasmic reticulum mannosyl-oligosaccharide 1,2-alpha-mannosidase-like [K23741; EC 3.2.1.209]
100640055: endoplasmic reticulum mannosyl-oligosaccharide 1,2-alpha-mannosidase-like [K23741; EC 3.2.1.209]
100634096: vesicular integral-membrane protein VIP36-like [K10082]
105313414: protein ERGIC-53-like [K10080]
105316813: prolactin regulatory element-binding protein-like [K14003]
100641814: LOW QUALITY PROTEIN: GTP-binding protein SAR1b-like [K07953; EC 3.6.5.-]
100632112: protein SEC13 homolog [K14004]
100637811: protein SEC13 homolog [K14004]
100637667: protein transport protein Sec31A-like [K14005]
100633746: protein transport protein Sec23A-like isoform X2 [K14006]
100631810: protein transport protein Sec24D [K14007]
100640561: protein transport protein Sec24A-like [K14007]
100641688: LOW QUALITY PROTEIN: protein transport protein Sec24A-like [K14007]
100636555: UDP-glucose:glycoprotein glucosyltransferase 1-like [K11718; EC 2.4.1.-]
100637820: ER degradation-enhancing alpha-mannosidase-like protein 1 [K10084]
100637275: ER degradation-enhancing alpha-mannosidase-like protein 2 [K10085]
100641797: ER degradation-enhancing alpha-mannosidase-like protein 3 [K10086]
100639177: protein disulfide-isomerase 2-like [K09580; EC 5.3.4.1]
100638499: protein disulfide-isomerase A4-like [K09582; EC 5.3.4.1]
105313473: protein disulfide-isomerase A4-like [K09582; EC 5.3.4.1]
100635015: protein disulfide isomerase-like 2-1 [K09584; EC 5.3.4.1]
100638395: probable protein disulfide-isomerase A6 [K09584; EC 5.3.4.1]
100633463: thioredoxin domain-containing protein 5-like [K13984; EC 5.3.4.1]
105311940: thioredoxin domain-containing protein 5 homolog [K13984; EC 5.3.4.1]
100634002: ERO1-like protein beta [K10976; EC 1.8.4.-]
105312350: protein OS-9-like isoform X1 [K10088]
100637332: endoplasmic reticulum lectin 1-like isoform X1 [K14008]
100637759: translocon-associated protein subunit alpha-like [K13249]
100639514: translocon-associated protein subunit beta-like [K13250]
100632484: translocon-associated protein subunit gamma-like [K13251]
100632794: translocon-associated protein subunit delta-like [K04571]
105314241: B-cell receptor-associated protein 31-like [K14009]
100634935: translocating chain-associated membrane protein 1-like 1 [K14010]
100641463: derlin-1-like [K11519]
100636273: derlin-2-like [K13989]
100633971: UBX domain-containing protein 1-like [K24348]
105312300: UBX domain-containing protein 1-like [K24348]
100641666: UBX domain-containing protein 6-like isoform X1 [K14011]
100639955: NSFL1 cofactor p47-like [K14012]
109583764: small VCP/p97-interacting protein-like [K14014]
100639432: transitional endoplasmic reticulum ATPase-like isoform X1 [K13525]
100635687: ubiquitin fusion degradation protein 1 homolog [K14016]
100634482: heat shock cognate 71 kDa protein-like [K03283]
100636184: heat shock cognate 71 kDa protein-like [K03283]
105312900: heat shock cognate 71 kDa protein-like [K03283]
100637511: dnaJ homolog subfamily A member 1-like [K09502]
100637665: dnaJ homolog subfamily A member 2-like [K09503]
100638259: dnaJ homolog subfamily C member 5-like [K09525]
100631394: heat shock protein HSP 90-alpha-like [K04079]
105312813: BAG family molecular chaperone regulator 1-like [K09555]
109582086: BAG family molecular chaperone regulator 1-like isoform X1 [K09555]
105316873: nucleotide exchange factor SIL1-like [K09562]
100640547: ubiquitin thioesterase OTU1-like isoform X1 [K13719; EC 3.1.2.-]
105315774: ubiquitin thioesterase OTU1-like [K13719; EC 3.1.2.-]
109589831: ubiquitin thioesterase OTU1-like [K13719; EC 3.1.2.-]
105313091: phospholipase A-2-activating protein-like [K14018]
100641122: UV excision repair protein RAD23 homolog A-like [K10839]
100641987: UV excision repair protein RAD23 homolog A-like [K10839]
100638011: ubiquilin-1-like [K04523]
100638931: ataxin-3-like [K11863; EC 3.4.22.-]
100639146: ubiquitin conjugation factor E4 B-like [K10597; EC 2.3.2.27]
100637960: eukaryotic translation initiation factor 2 subunit 1-like [K03237]
100634724: activating transcription factor of chaperone-like [K04374]
100635395: apoptosis regulator Bcl-2-like [K02161]
105312032: cyclic AMP-dependent transcription factor ATF-6 alpha-like [K09054]
105316107: wolframin-like [K14020]
100638666: membrane-bound transcription factor site-1 protease-like [K08653; EC 3.4.21.112]
100637842: membrane-bound transcription factor site-2 protease-like [K07765; EC 3.4.24.85]
105315749: membrane-bound transcription factor site-2 protease-like [K07765; EC 3.4.24.85]
100636782: X-box-binding protein 1-like [K09027]
100633508: serine/threonine-protein kinase/endoribonuclease ire-1-like [K08852; EC 2.7.11.1, 3.1.26.-]
105315450: serine/threonine-protein kinase/endoribonuclease IRE1-like [K08852; EC 2.7.11.1, 3.1.26.-]
109583578: probable serine/threonine-protein kinase CCRP1 [K08852; EC 2.7.11.1, 3.1.26.-]
109584702: uncharacterized protein LOC109584702 isoform X1 [K08852; EC 2.7.11.1, 3.1.26.-]
109585854: uncharacterized protein LOC109585854 [K08852; EC 2.7.11.1, 3.1.26.-]
109586585: serine/threonine-protein kinase ppk4-like [K08852; EC 2.7.11.1, 3.1.26.-]
100632088: TNF receptor-associated factor 2-like isoform X1 [K03173; EC 2.3.2.27]
100634364: TNF receptor-associated factor 2-like [K03173; EC 2.3.2.27]
100636556: TNF receptor-associated factor 2-like [K03173; EC 2.3.2.27]
100636957: TNF receptor-associated factor 3-like isoform X1 [K03173; EC 2.3.2.27]
100637085: TNF receptor-associated factor 2-like [K03173; EC 2.3.2.27]
100637463: TNF receptor-associated factor 3-like [K03173; EC 2.3.2.27]
100639254: TNF receptor-associated factor 3-like [K03173; EC 2.3.2.27]
100639381: TNF receptor-associated factor 2-like [K03173; EC 2.3.2.27]
100642094: TNF receptor-associated factor 2-like [K03173; EC 2.3.2.27]
109582571: TNF receptor-associated factor 2-like [K03173; EC 2.3.2.27]
100631731: mitogen-activated protein kinase kinase kinase 15 [K04426; EC 2.7.11.25]
100640493: dual specificity mitogen-activated protein kinase kinase 7-like isoform X1 [K04431; EC 2.7.12.2]
100636234: stress-activated protein kinase JNK-like [K04440; EC 2.7.11.24]
100631893: uncharacterized protein LOC100631893 isoform X1 [K02159]
100636521: uncharacterized protein LOC100636521 [K14021]
100634177: E3 ubiquitin-protein ligase MARCH6-like isoform X1 [K10661; EC 2.3.2.27]
109583214: ubiquitin-conjugating enzyme E2 J1-like [K10578; EC 2.3.2.23]
109580375: ubiquitin-conjugating enzyme E2 J2-like [K04554; EC 2.3.2.23]
100631740: ubiquitin-conjugating enzyme E2 G1-like [K10575; EC 2.3.2.23]
100640970: ubiquitin-conjugating enzyme E2 G2-like [K04555; EC 2.3.2.23]
100636118: E3 ubiquitin-protein ligase synoviolin-like [K10601; EC 2.3.2.27]
100632755: E3 ubiquitin-protein ligase RNF185-like [K10666; EC 2.3.2.27]
100633641: selenoprotein S-like [K14025]
100638805: protein sel-1 homolog 1-like isoform X1 [K14026]
100637500: E3 ubiquitin-protein ligase AMFR-like [K10636; EC 2.3.2.36]
100639971: STIP1 homology and U box-containing protein 1-like [K09561; EC 2.3.2.27]
100637950: ubiquitin-conjugating enzyme E2-17 kDa [K06689; EC 2.3.2.23]
100634532: E3 ubiquitin-protein ligase parkin-like [K04556; EC 2.3.2.31]
109582858: E3 ubiquitin-protein ligase parkin-like [K04556; EC 2.3.2.31]
100636037: RING-box protein 1-like [K03868; EC 2.3.2.32]
100631812: S-phase kinase-associated protein 1 [K03094]
105313524: E3 ubiquitin ligase complex SCF subunit sconC-like [K03094]
105313525: S-phase kinase-associated protein 1-like [K03094]
